Glycolysis in Megasphaera micronuciformis F0359

Class: Carbohydrate degradation. Proteins placed by automatic annotation (unreviewed entries).

Sub-pathway: D-glyceraldehyde 3-phosphate and glycerone phosphate from D-glucose
Step 1 of 4: hexokinase (EC 2.7.1.1). Genes: HMPREF9429_00799 (E2ZBH2)
  D-fructose + ATP = D-fructose 6-phosphate + ADP + H(+) [RHEA:16125]
Step 2 of 4: glucose-6-phosphate isomerase (EC 5.3.1.9). Genes: pgi (HMPREF9429_00306, E2ZA47)
  alpha-D-glucose 6-phosphate = beta-D-fructose 6-phosphate [RHEA:11816]
Step 3 of 4: 6-phosphofructokinase (EC 2.7.1.11). Genes: pfkA (HMPREF9429_01510, E2ZDK6)
  beta-D-fructose 6-phosphate + ATP = beta-D-fructose 1,6-bisphosphate + ADP + H(+) [RHEA:16109]

Sub-pathway: D-glyceraldehyde 3-phosphate from glycerone phosphate
Step 1 of 1: triose-phosphate isomerase (EC 5.3.1.1). Genes: tpiA (HMPREF9429_01827, E2ZEC5)
  D-glyceraldehyde 3-phosphate = dihydroxyacetone phosphate [RHEA:18585]

Sub-pathway: pyruvate from D-glyceraldehyde 3-phosphate
Step 2 of 5: phosphoglycerate kinase (EC 2.7.2.3). Genes: pgk (HMPREF9429_01826, E2ZEC4)
  (2R)-3-phosphoglycerate + ATP = (2R)-3-phospho-glyceroyl phosphate + ADP [RHEA:14801]
Step 3 of 5: phosphoglycerate mutase (2,3-diphosphoglycerate-dependent) (EC 5.4.2.11); phosphoglycerate mutase (2,3-diphosphoglycerate-independent) (EC 5.4.2.12). Genes: gpmI (HMPREF9429_01822, E2ZEC0)
  (2R)-2-phosphoglycerate = (2R)-3-phosphoglycerate [RHEA:15901]
Step 4 of 5: phosphopyruvate hydratase (EC 4.2.1.11). Genes: eno (HMPREF9429_00053, E2Z9F0)
  (2R)-2-phosphoglycerate = phosphoenolpyruvate + H2O [RHEA:10164]
Step 5 of 5: pyruvate kinase (EC 2.7.1.40). Genes: pyk (HMPREF9429_00356, E2ZA96), HMPREF9429_01247 (E2ZC75)
  pyruvate + ATP = phosphoenolpyruvate + ADP + H(+) [RHEA:18157]
